A KEGG organism pathway
Organism: Chitinophaga horti (Prokaryotes > Bacteria > Bacteroidota > Chitinophaga)
Derived from the reference map by orthology, which does not show that the pathway is active here.
Only part of this genome's gene assignments is listed here.

Reactions
* 1D-myo-Inositol 3-phosphate => myo-Inositol. 1D-myo-Inositol 3-phosphate + H2O <=> myo-Inositol + Orthophosphate (R01187, EC 3.1.3.25). Catalysed by myo-inositol-1(or 4)-monophosphatase: MKQ68_20615.
* 1-Phosphatidyl-D-myo-inositol => Inositol 1-phosphate. 1-Phosphatidyl-D-myo-inositol + H2O <=> Inositol 1-phosphate + 1,2-Diacyl-sn-glycerol (R03332, EC 3.1.4.3). Catalysed by phospholipase C: MKQ68_06905, MKQ68_12850.
* Inositol 1-phosphate => myo-Inositol. Inositol 1-phosphate + H2O <=> myo-Inositol + Orthophosphate (R01185, EC 3.1.3.25). Catalysed by myo-inositol-1(or 4)-monophosphatase: MKQ68_20615.
* Glycerone phosphate => D-Glyceraldehyde 3-phosphate. D-Glyceraldehyde 3-phosphate <=> Glycerone phosphate (R01015, EC 5.3.1.1). Catalysed by triosephosphate isomerase (TIM): tpiA (MKQ68_04125).
* myo-Inositol 4-phosphate => myo-Inositol. myo-Inositol 4-phosphate + H2O <=> myo-Inositol + Orthophosphate (R01186, EC 3.1.3.25). Catalysed by myo-inositol-1(or 4)-monophosphatase: MKQ68_20615.

Name of this pathway: Inositol phosphate metabolism - Chitinophaga horti
KEGG pathway chor00562
Class: Metabolism > Carbohydrate metabolism
